MapMan bin: Phytohormone action > ethylene > perception and signal transduction > regulatory protein (TRP1) of receptor activity
Species: Beta vulgaris subsp. vulgaris
Database: MapMan bin assignment (MapMan store resource 534)
Identifier: 11.5.2.3
Parent bin: Phytohormone action > ethylene > perception and signal transduction

Genes assigned to this bin (1):
- bv8_191920_uxfr
